Organism: Sphingomonas cavernae. Proteins placed by automatic annotation (unreviewed entries).

Sub-pathway: L-leucine from 3-methyl-2-oxobutanoate
Step 1 of 4: 2-isopropylmalate synthase (EC 2.3.3.13). Genes: leuA (D3876_00295, A0A418WNR8)
  3-methyl-2-oxobutanoate + acetyl-CoA + H2O = (2S)-2-isopropylmalate + CoA + H(+) [RHEA:21524]
Step 2 of 4: 3-isopropylmalate dehydratase (EC 4.2.1.33). Genes: leuC (D3876_17000, A0A418W6E9), leuD (D3876_16990, A0A418W6F7), leuD (D3876_08300, A0A418WJP3), leuC (D3876_08305, A0A418WJP8), leuD (D3876_06020, A0A418WRG0)
  (2R,3S)-3-isopropylmalate = (2S)-2-isopropylmalate [RHEA:32287]
Step 3 of 4: 3-isopropylmalate dehydrogenase (EC 1.1.1.85). Genes: leuB (D3876_16060, A0A418W659)
  (2R,3S)-3-isopropylmalate + NAD(+) = 4-methyl-2-oxopentanoate + CO2 + NADH [RHEA:32271]
Step 4 of 4: branched-chain-amino-acid transaminase (EC 2.6.1.42). Genes: D3876_06085 (A0A418WRG8)
  L-valine + 2-oxoglutarate = 3-methyl-2-oxobutanoate + L-glutamate [RHEA:24813]
  L-leucine + 2-oxoglutarate = 4-methyl-2-oxopentanoate + L-glutamate [RHEA:18321]
  L-isoleucine + 2-oxoglutarate = (S)-3-methyl-2-oxopentanoate + L-glutamate [RHEA:24801]

Pathway: L-leucine biosynthesis (amino-acid biosynthesis) in Sphingomonas cavernae.
